S-adenosyl-L-methionine biosynthesis in Janibacter indicus

Class: Amino-acid biosynthesis. Proteins placed by automatic annotation (unreviewed entries).

Sub-pathway: S-adenosyl-L-methionine from L-methionine
Step 1 of 1: methionine adenosyltransferase (EC 2.5.1.6). Genes: metK (ASJ30_08665, A0A1L3MH43)
  L-methionine + ATP + H2O = S-adenosyl-L-methionine + phosphate + diphosphate [RHEA:21080]
